Prephenate biosynthesis in Scleroderma citrinum Foug A

Class: Metabolic intermediate biosynthesis. Proteins placed by automatic annotation (unreviewed entries).

Sub-pathway: prephenate from chorismate
Step 1 of 1: chorismate mutase (EC 5.4.99.5). Genes: SCLCIDRAFT_117384 (A0A0C3AEF6)
  chorismate = prephenate [RHEA:13897]
